Organism: Mycosarcoma maydis. Proteins placed by automatic annotation (unreviewed entries).

Other members. Genes: afu1 (UMAG_01829, A0A0D1E3H5), afu2 (UMAG_00837, A0A0D1E4A2)

Pathway: L-arabinan degradation (glycan metabolism) in Mycosarcoma maydis.
